AMP biosynthesis via de novo pathway in Flavobacterium limnosediminis JC2902

Class: Purine metabolism. Proteins placed by automatic annotation (unreviewed entries).

Sub-pathway: AMP from IMP
Step 1 of 2: adenylosuccinate synthase (EC 6.3.4.4). Genes: purA (FLJC2902T_26970, V6SJ00)
  IMP + L-aspartate + GTP = N(6)-(1,2-dicarboxyethyl)-AMP + GDP + phosphate + 2 H(+) [RHEA:15753]
Step 2 of 2: adenylosuccinate lyase (EC 4.3.2.2). Genes: FLJC2902T_19090 (V6SPI1)
  (2S)-2-[5-amino-1-(5-phospho-beta-D-ribosyl)imidazole-4-carboxamido]succinate = 5-amino-1-(5-phospho-beta-D-ribosyl)imidazole-4-carboxamide + fumarate [RHEA:23920]
  N(6)-(1,2-dicarboxyethyl)-AMP = fumarate + AMP [RHEA:16853]
